Photosynthesis > photophosphorylation > linear electron flow > ferredoxin-NADP reductase (FNR) activity
Lonicera japonica, MapMan bin assignment (PLAZA 5.0)

Identifier: 1.1.5.2
Parent bin: Photosynthesis > photophosphorylation > linear electron flow
Child terms with annotated genes: Photosynthesis > photophosphorylation > linear electron flow > ferredoxin-NADP reductase (FNR) activity > ferredoxin-NADP oxidoreductase (2); Photosynthesis > photophosphorylation > linear electron flow > ferredoxin-NADP reductase (FNR) activity > FNR membrane-tethering (1)

Photosynthesis > photophosphorylation > linear electron flow > ferredoxin-NADP reductase (FNR) activity > ferredoxin-NADP oxidoreductase (2):
Lj2A470G26, Lj4C220T3

Photosynthesis > photophosphorylation > linear electron flow > ferredoxin-NADP reductase (FNR) activity > FNR membrane-tethering (1):
Lj9A595G54
